Organism: Pseudomonas tructae. Proteins placed by automatic annotation (unreviewed entries).

Sub-pathway: glutaryl-CoA from L-lysine
Step 6 of 6: dihydrolipoyllysine-residue succinyltransferase (EC 2.3.1.61). Genes: odhB (EXN22_09985, A0A411MGL0)
  N(6)-[(R)-dihydrolipoyl]-L-lysyl-[protein] + succinyl-CoA = N(6)-[(R)-S(8)-succinyldihydrolipoyl]-L-lysyl-[protein] + CoA [RHEA:15213]

Pathway: L-lysine degradation via saccharopine pathway (amino-acid degradation) in Pseudomonas tructae.
